One subsystem of EMBL GEMs Streptomyces bingchenggensis BCW 1, a genome-scale metabolic model of Streptomyces bingchenggensis BCW 1: 12 reactions and 10 genes.
The model file names no subsystems; reactions are grouped by the subsystem or pathway that their identifiers have in BiGG, VMH, KEGG or MetaCyc, so a group may be only a fragment of its pathway.

1. Acyl Carrier Protein Synthase, EC 3.6.1.-
   CoA + H2O -> 2 H+ + Pantetheine 4'-phosphate + Adenosine 3',5'-bisphosphate  (cytosol)
   Genes: WP_043491038.1

2. Futalosine synthase
   Chorismate + H+ + IMP + Phosphoenolpyruvate -> CO2 + 2 Phosphate + Pyruvate + Futalosine  (cytosol)
   Genes: WP_014178672.1

3. Futalosine hydrolase, EC 3.2.2.26
   H2O + Futalosine -> Hypoxanthine + De-hypoxanthine futalosine  (cytosol)

4. Dehypoxanthinylfutalosine cyclase
   2 S-Adenosyl-L-methionine + 2 Flavodoxin reduced + De-hypoxanthine futalosine -> 2 5'-Deoxyadenosine + 2 Flavodoxin semi oxidized + 2 L-Methionine + Cyclic de-hypoxanthine futalosine  (cytosol)
   Genes: WP_014178658.1 or WP_014178674.1

5. 1,4-dihydroxy-6-naphthoate synthase
   Cyclic de-hypoxanthine futalosine -> 1,4-Dihydroxy-2-naphthoate + D-Glyceraldehyde  (cytosol)
   Genes: WP_014177505.1

6. Hydroxymethylpyrimidine kinase (CTP)
   4-Amino-5-hydroxymethyl-2-methylpyrimidine + CTP -> 4-Amino-2-methyl-5-phosphomethylpyrimidine + CDP + H+  (cytosol)
   Genes: WP_014176094.1

7. Hydroxymethylpyrimidine kinase (UTP)
   4-Amino-5-hydroxymethyl-2-methylpyrimidine + UTP -> 4-Amino-2-methyl-5-phosphomethylpyrimidine + H+ + UDP  (cytosol)
   Genes: WP_014176094.1

8. Hydroxymethylpyrimidine kinase (GTP)
   4-Amino-5-hydroxymethyl-2-methylpyrimidine + GTP -> 4-Amino-2-methyl-5-phosphomethylpyrimidine + GDP + H+  (cytosol)
   Genes: WP_014176094.1

9. Phosphopantothenate-cysteine ligase, EC 6.3.2.5
   D-4'-Phosphopantothenate + CTP + L-Cysteine -> N-((R)-4-Phosphopantothenoyl)-L-cysteine + CDP + H+ + Phosphate  (cytosol)
   Genes: WP_014174955.1

10. Oxygen Independent coproporphyrinogen-III oxidase
   2 S-Adenosyl-L-methionine + Coproporphyrinogen III + 2 NADPH + 2 Ferredoxin (oxidized form 4:2) -> 2 CO2 + 2 5'-Deoxyadenosine + 2 H+ + 2 L-Methionine + 2 NADP+ + Protoporphyrinogen IX + 2 Ferredoxin (reduced form 4:2)  (cytosol)
   Genes: WP_014175170.1

11. 2C-methyl-D-erythritol 2,4 cyclodiphosphate dehydratase
   2-C-methyl-D-erythritol 2,4-cyclodiphosphate + H+ + Ferredoxin (reduced form 4:2) -> 1-hydroxy-2-methyl-2-(E)-butenyl 4-diphosphate + H2O + Ferredoxin (oxidized form 4:2)  (cytosol)
   Genes: WP_043486645.1

12. Protoporphyrinogen oxidase (anaerobic, FAD)
   3 FAD + Protoporphyrinogen IX -> 3 FADH2 + Protoporphyrin  (cytosol)
   Genes: WP_043486233.1

Genes: WP_043491038.1, WP_014175170.1, WP_014177505.1, WP_014178658.1, WP_014178674.1, WP_014178672.1, WP_014176094.1, WP_043486645.1, WP_014174955.1, WP_043486233.1

Subsystem: Vitamins and Cofactor Biosynthesis